Organism: Enterococcus aquimarinus. Proteins placed by automatic annotation (unreviewed entries).

Sub-pathway: L-serine from 3-phospho-D-glycerate
Step 1 of 3: phosphoglycerate dehydrogenase (EC 1.1.1.95); 2-oxoglutarate reductase (EC 1.1.1.399). Genes: RU93_GL001311 (A0A1L8QN30)
  (2R)-3-phosphoglycerate + NAD(+) = 3-phosphooxypyruvate + NADH + H(+) [RHEA:12641]
  (R)-2-hydroxyglutarate + NAD(+) = 2-oxoglutarate + NADH + H(+) [RHEA:49612]
Step 2 of 3: phosphoserine transaminase (EC 2.6.1.52). Genes: serC (RU93_GL001310, A0A1L8QN32)
  O-phospho-L-serine + 2-oxoglutarate = 3-phosphooxypyruvate + L-glutamate [RHEA:14329]
  4-(phosphooxy)-L-threonine + 2-oxoglutarate = (R)-3-hydroxy-2-oxo-4-phosphooxybutanoate + L-glutamate [RHEA:16573]

Pathway: L-serine biosynthesis (amino-acid biosynthesis) in Enterococcus aquimarinus.
